Metabolic network rhea_KLEP7 of Klebsiella pneumoniae subsp. pneumoniae (strain ATCC 700721 / MGH 78578): one group of reactions.

- NAD(P)(+) transhydrogenase (Si-specific): NADH + NADP(+) <=> NAD(+) + NADPH [generic compartment 1]. Genes: KPN78578_42060

Group: Oxidoreductases: acting on NADH or NADPH (EC 1.6)
